N-acetylneuraminate degradation in Psychrobacillus soli

Class: Amino-sugar metabolism. Proteins placed by automatic annotation (unreviewed entries).

Sub-pathway: D-fructose 6-phosphate from N-acetylneuraminate
Step 3 of 5: N-acylglucosamine-6-phosphate 2-epimerase (EC 5.1.3.9). Genes: nanE (FG383_08105, A0A544TDT5)
  an N-acyl-D-glucosamine 6-phosphate = an N-acyl-D-mannosamine 6-phosphate [RHEA:23932]
Step 5 of 5: glucosamine-6-phosphate deaminase (EC 3.5.99.6). Genes: nagB (FG383_08125, A0A544TDN7)
  alpha-D-glucosamine 6-phosphate + H2O = beta-D-fructose 6-phosphate + NH4(+) [RHEA:12172]
